Organism: Leptotrichia buccalis C-1013-b DSM 1135, genome GCF_000023905.1 (Fusobacteriota); 3 of 13 orthologous groups of one pathway present.

- CoaBC, Phosphopantothenoylcysteine synthetase (COG0452; EC 4.1.1.36;EC 6.3.2.5): LEBU_RS10515 (WP_015770303.1, 402 aa)
- CoaD, Phosphopantetheine adenylyltransferase (COG0669; EC 2.7.7.3): LEBU_RS07420 (WP_015769718.1, 166 aa)
- CoaE, Dephospho-CoA kinase (COG0237; EC 2.7.1.24): LEBU_RS09565 (WP_015770131.1, 212 aa)
Not found in this genome: PanB (COG0413), PanE (COG1893), PanD (COG0853), GadA (COG0076), PanC (COG0414), aPPS (COG1701), CoaA (COG1072), PanK (COG5146), PoK (COG1829), CAB4 (COG1019)

Pathway or system: Pantothenate/CoA biosynthesis.
